Pathway: ABC transporters - Kitasatospora aureofaciens
KEGG pathway kau02010
Organism: Kitasatospora aureofaciens (Prokaryotes > Bacteria > Actinomycetota > Kitasatospora)
Derived from the reference map by orthology, which does not show that the pathway is active here.
Class: Environmental Information Processing > Membrane transport

[Interactions and regulation (reference wiring, genes placed by orthology)]
  Orthophosphate is linked to the complex of B6264_09965 [pstB] + B6264_09970 [pstA] + B6264_09975 [pstC] + B6264_09980 [pstS] (relation type not given).
  Teichoic acid is linked to the complex of B6264_00570 [tagH] + B6264_00575 [tagG] (relation type not given).
  Alkanesulfonate is linked to the complex of B6264_19955 [ssuB]/B6264_05470 [ssuB] + B6264_19950 [ssuC]/B6264_05465 [ssuC] + B6264_05460 [ssuA]/B6264_19960 [ssuA] (relation type not given).
  Hemine is linked to the complex of B6264_21180 [hrtA] + B6264_21185 [hrtB] (relation type not given).
  Oleandomycin is linked to the complex of B6264_18450 [oleC4] + B6264_18445 [oleC5] (relation type not given).
  Spermidine/Putrescine is linked to the complex of B6264_05935 [potA] + B6264_05930 [potB] + B6264_05925 [potC] + B6264_05940 [potD]/B6264_05955 [potD] (relation type not given).
  Fe3+ is linked to the complex of B6264_22575 [afuC] + B6264_22570 [afuB] + B6264_22565 [afuA] (relation type not given).
  Molybdate is linked to the complex of B6264_01560 [modC] + B6264_01555 [modB] + B6264_01550 [modA] (relation type not given).
  L-Glutamate is linked to the complex of B6264_05770 [gluA]/B6264_00475 [gluA] + B6264_05785 [gluD]/B6264_00460 [gluD] + B6264_05780 [gluC]/B6264_00465 [gluC] + B6264_05775 [gluB]/B6264_00470 [gluB] (relation type not given).
  Maltose/Maltodextrin is linked to B6264_13285 [msmX]/B6264_24505 [msmX] (relation type not given).
  Betaine/Choline/L-Proline is linked to the complex of B6264_01720 [opuA] + B6264_01725 [opuBD]/B6264_01730 [opuBD] + B6264_01735 [opuC] (relation type not given).
  Galactose oligosaccharide/Cyclomaltodextrin/Maltodextrin is linked to the complex of B6264_13285 [msmX]/B6264_24505 [msmX] + B6264_00370 [ganQ] + B6264_00375 [ganP] + B6264_00380 [cycB] (relation type not given).
  L-Valine/L-Leucine/L-Isoleucine is linked to the complex of B6264_16210 [livF]/B6264_19605 [livF] + B6264_19610 [livG]/B6264_16205 [livG] + B6264_16220 [livM]/B6264_19615 [livM] + B6264_19620 [livH]/B6264_16215 [livH] + B6264_19625 [livK]/B6264_16200 [livK]/B6264_09190 [livK] (relation type not given).
  Melibiose/Raffinose/Isomaltotriose is linked to B6264_13285 [msmX]/B6264_24505 [msmX] (relation type not given).
  Lactose/L-Arabinose is linked to the complex of B6264_22880 [lacG] + B6264_22875 [lacF] + B6264_22870 [lacE] (relation type not given).
  Mannitol/D-Sorbitol is linked to B6264_13285 [msmX]/B6264_24505 [msmX] (relation type not given).
  D-Methionine is linked to the complex of B6264_21460 [metN] + B6264_21465 [metI] + B6264_21470 [metQ] (relation type not given).
  Sucrose/Maltose/alpha,alpha-Trehalose is linked to the complex of B6264_05615 [aglE] + B6264_13285 [msmX]/B6264_24505 [msmX] + B6264_05605 [aglG] + B6264_05610 [aglF] (relation type not given).
  Oligopeptide is linked to the complex of B6264_07965 [oppF]/B6264_07990 [oppF] + B6264_07960 [oppD]/B6264_07970 [oppD]/B6264_07995 [oppD] + B6264_07975 [oppC]/B6264_08000 [oppC] + B6264_07980 [oppB]/B6264_08005 [oppB] + B6264_07985 [oppA]/B6264_08010 [oppA] (relation type not given).
  alpha,alpha-Trehalose/Maltose is linked to the complex of B6264_24510 [thuG] + B6264_24515 [thuF] + B6264_24520 [thuE] (relation type not given).
  Glutathione is linked to the complex of B6264_16295 [gsiA] + B6264_16300 [gsiD] + B6264_16305 [gsiC] + B6264_16310 [gsiB]/B6264_07955 [gsiB] (relation type not given).
  Cellobiose is linked to B6264_13285 [msmX]/B6264_24505 [msmX] (relation type not given).
  alpha-1,5-L-Arabinobiose/alpha-1,5-L-Arabinotriose/alpha-1,5-L-Arabinotetraose is linked to B6264_13285 [msmX]/B6264_24505 [msmX] (relation type not given).
  Chitobiose is linked to the complex of B6264_07370 [dasC] + B6264_07375 [dasB] + B6264_07360 [dasA]/B6264_07380 [dasA] + B6264_13285 [msmX]/B6264_24505 [msmX] (relation type not given).
  Coelichelin/Fe-enterobactin is linked to the complex of B6264_01440 [fagD]/B6264_16550 [fagD]/B6264_01375 [fagD] + B6264_01425 [fepD]/B6264_09465 [fepD] + fecE/B6264_09475 [fepC] + B6264_01430 [fepG]/B6264_09470 [fepG] (relation type not given).
  D-Glucose/D-Mannose is linked to B6264_13285 [msmX]/B6264_24505 [msmX] (relation type not given).
  Adenosine/Inosine/Uridine is linked to the complex of B6264_14905 [bmpA] + B6264_14920 [nupC] + B6264_14910 [nupA] + B6264_14915 [nupB] (relation type not given).
  Zinc cation is linked to B6264_17535 [znuB] (relation type not given).
  L-Arabinose is linked to the complex of B6264_26160 [araG] + B6264_26155 [araH] + B6264_26165 [araF] (relation type not given).
  D-Xylose is linked to B6264_21370 [xylF] (relation type not given).
  AI-2/D-Ribose/D-Xylose is linked to the complex of B6264_28900 [rbsA] + B6264_28905 [rbsC] + B6264_28910 [rbsB] (relation type not given).
  Biotin is linked to B6264_17060 [bioY] (relation type not given).
  D-Fructose is linked to the complex of B6264_02850 [frcA] + B6264_02845 [frcC] + B6264_02840 [frcB] (relation type not given).
  Biotin is linked to the complex of B6264_18270 [ecfT] + B6264_17060 [bioY] (relation type not given).

[Genes]
  B6264_05460: nitrate ABC transporter substrate-binding protein [K15553]
  B6264_19960: sulfate ABC transporter substrate-binding protein [K15553]
  B6264_19950: sulfate ABC transporter permease [K15554]
  B6264_05465: ABC transporter permease [K15554]
  B6264_19955: sulfate ABC transporter ATP-binding protein [K15555; EC 7.6.2.14]
  B6264_05470: mannosyltransferase [K15555; EC 7.6.2.14]
  B6264_01550: molybdate ABC transporter substrate-binding protein [K02020]
  B6264_01555: molybdenum ABC transporter permease subunit [K02018]
  B6264_01560: ABC transporter ATP-binding protein [K02017; EC 7.3.2.5]
  B6264_22565: iron ABC transporter substrate-binding protein [K02012]
  B6264_22570: hypothetical protein [K02011]
  B6264_22575: ABC transporter ATP-binding protein [K02010; EC 7.2.2.7]
  B6264_05940: ABC transporter substrate-binding protein [K11069]
  B6264_05955: polyamine ABC transporter substrate-binding protein [K11069]
  B6264_05925: ABC transporter permease [K11070]
  B6264_05930: ABC transporter permease [K11071]
  B6264_05935: spermidine/putrescine ABC transporter ATP-binding protein [K11072; EC 7.6.2.11]
  B6264_01735: glycine/betaine ABC transporter substrate-binding protein [K05845]
  B6264_01725: ABC transporter permease [K05846]
  B6264_01730: ABC transporter permease [K05846]
  B6264_01720: proline/glycine betaine ABC transporter ATP-binding protein [K05847; EC 7.6.2.9]
  B6264_13285: ABC transporter ATP-binding protein [K10112; EC 7.5.2.-]
  B6264_24505: ABC transporter ATP-binding protein [K10112; EC 7.5.2.-]
  B6264_00380: sugar ABC transporter substrate-binding protein [K15770]
  B6264_00375: ABC transporter permease [K15771]
  B6264_00370: ABC transporter permease [K15772]
  B6264_22870: ABC transporter substrate-binding protein [K10188]
  B6264_22875: lactose ABC transporter permease [K10189]
  B6264_22880: ABC transporter permease [K10190]
  B6264_05615: sugar ABC transporter substrate-binding protein [K10232]
  B6264_05610: ABC transporter permease [K10233]
  B6264_05605: sugar ABC transporter permease [K10234]
  B6264_24520: ABC transporter substrate-binding protein [K10236]
  B6264_24515: ABC transporter permease [K10237]
  B6264_24510: sugar ABC transporter permease [K10238]
  B6264_07360: sugar transporter [K17329]
  B6264_07380: sugar transporter [K17329]
  B6264_07375: sugar ABC transporter permease [K17330]
  B6264_07370: sugar ABC transporter permease [K17331]
  B6264_14905: BMP family ABC transporter substrate-binding protein [K07335]
  B6264_14915: ABC transporter permease [K23535]
  B6264_14920: ABC transporter permease [K23536]
  B6264_14910: heme ABC transporter ATP-binding protein [K23537]
  B6264_28910: sugar ABC transporter substrate-binding protein [K10439]
  B6264_28905: ABC transporter permease [K10440]
  B6264_28900: sugar ABC transporter ATP-binding protein [K10441; EC 7.5.2.7]
  B6264_26165: sugar ABC transporter substrate-binding protein [K10537]
  B6264_26155: sugar ABC transporter permease [K10538]
  B6264_26160: ABC transporter [K10539; EC 7.5.2.12]
  B6264_21370: ABC transporter substrate-binding protein [K10543]
  B6264_02840: sugar ABC transporter [K10552]
  B6264_02845: ABC transporter permease [K10553]
  B6264_02850: ABC transporter ATP-binding protein [K10554]
  B6264_09980: phosphate ABC transporter substrate-binding protein PstS [K02040]
  B6264_09975: phosphate ABC transporter permease subunit PstC [K02037]
  B6264_09970: phosphate ABC transporter, permease protein PstA [K02038]
  B6264_09965: phosphate ABC transporter ATP-binding protein [K02036; EC 7.3.2.1]
  B6264_05775: ABC transporter substrate-binding protein [K10005]
  B6264_00470: ABC transporter substrate-binding protein [K10005]
  B6264_05780: amino acid ABC transporter permease [K10006]
  B6264_00465: amino acid ABC transporter permease [K10006]
  B6264_05785: amino acid ABC transporter permease [K10007]
  B6264_00460: amino acid ABC transporter permease [K10007]
  B6264_05770: glutamate ABC transporter ATP-binding protein [K10008; EC 7.4.2.1]
  B6264_00475: glutamate ABC transporter ATP-binding protein [K10008; EC 7.4.2.1]
  B6264_19625: branched chain amino acid ABC transporter substrate-binding protein [K01999]
  B6264_16200: amino acid ABC transporter substrate-binding protein [K01999]
  B6264_09190: hypothetical protein [K01999]
  B6264_19620: branched-chain amino acid ABC transporter permease [K01997]
  B6264_16215: branched-chain amino acid ABC transporter permease [K01997]
  B6264_16220: branched-chain amino acid ABC transporter permease [K01998]
  B6264_19615: branched-chain amino acid ABC transporter permease [K01998]
  B6264_19610: ABC transporter ATP-binding protein [K01995]
  B6264_16205: ABC transporter ATP-binding protein [K01995]
  B6264_16210: ABC transporter ATP-binding protein [K01996]
  B6264_19605: ABC transporter ATP-binding protein [K01996]
  B6264_21470: metal ABC transporter substrate-binding protein [K02073]
  B6264_21465: ABC transporter permease [K02072]
  B6264_21460: methionine ABC transporter ATP-binding protein [K02071]
  B6264_07985: peptide ABC transporter substrate-binding protein [K15580]
  B6264_08010: peptide ABC transporter substrate-binding protein [K15580]
  B6264_07980: ABC transporter permease [K15581]
  B6264_08005: ABC transporter permease [K15581]
  B6264_07975: peptide ABC transporter permease [K15582]
  B6264_08000: peptide ABC transporter permease [K15582]
  B6264_07960: ABC transporter ATP-binding protein [K15583]
  B6264_07970: ABC transporter ATP-binding protein [K15583]
  B6264_07995: ABC transporter ATP-binding protein [K15583]
  B6264_07965: ABC transporter ATP-binding protein [K10823]
  B6264_07990: ABC transporter ATP-binding protein [K10823]
  B6264_16310: ABC transporter substrate-binding protein [K13889]
  B6264_07955: hypothetical protein [K13889]
  B6264_16305: peptide ABC transporter permease [K13890]
  B6264_16300: peptide ABC transporter permease [K13891]
  B6264_16295: ABC transporter ATP-binding protein [K13892]
  B6264_01440: iron-siderophore ABC transporter substrate-binding protein [K25286]
  B6264_16550: hypothetical protein [K25286]
  B6264_01375: hypothetical protein [K25286]
  B6264_01425: iron ABC transporter permease [K23186]
  B6264_09465: iron ABC transporter permease [K23186]
  B6264_01430: iron-siderophore ABC transporter permease [K23187]
  B6264_09470: iron ABC transporter [K23187]
  fecE (B6264_01435): iron-dicitrate transporter ATP-binding subunit [K23188; EC 7.2.2.17, 7.2.2.-]
  B6264_09475: ABC transporter [K23188; EC 7.2.2.17, 7.2.2.-]
  B6264_17535: ABC transporter [K09816]
  B6264_17060: biotin transporter BioY [K03523]
  B6264_18270: cobalt ABC transporter permease [K16785]
  B6264_00575: ABC transporter [K09692]
  B6264_00570: teichoic acid ABC transporter ATP-binding protein [K09693; EC 7.5.2.4]
  B6264_21185: ABC transporter substrate-binding protein [K09813]
  B6264_21180: ABC transporter ATP-binding protein [K09814; EC 7.6.2.-]
  B6264_18445: ABC transporter [K18233]
  B6264_18450: daunorubicin/doxorubicin resistance ABC transporter ATP-binding protein DrrA [K18232]
  B6264_15625: ABC transporter permease [K09811]
  B6264_15620: cell division ATP-binding protein FtsE [K09812]
  B6264_17390: multidrug ABC transporter ATP-binding protein [K18887]
  B6264_17385: multidrug ABC transporter ATP-binding protein [K18888]
  B6264_10995: ABC transporter [K16014]
